# Other glycan degradation - Anaerococcus prevotii
KEGG pathway apr00511
Organism: Anaerococcus prevotii (Prokaryotes > Bacteria > other Bacillota > Anaerococcus)
Derived from the reference map by orthology, which does not show that the pathway is active here.
Class: Metabolism > Glycan biosynthesis and metabolism

Genes
- Apre_1608: glycoside hydrolase family 2 sugar binding [K01190; EC 3.2.1.23]
- Apre_0149: glycoside hydrolase family 38 [K01191; EC 3.2.1.24]
